# Cell wall organisation > cutin and suberin > cuticular lipid formation > acyl-reduction pathway > fatty acyl CoA reductase

Organism: Petunia axillaris
Source: MapMan bin assignment (PLAZA 5.0)

Genes assigned to this bin (9):
Peaxi162Scf00179g00622, Peaxi162Scf00179g00630, Peaxi162Scf00755g00009, Peaxi162Scf00154g00718, Peaxi162Scf00544g00513, Peaxi162Scf00858g10016, Peaxi162Scf00394g00426, Peaxi162Scf00011g00356, Peaxi162Scf00544g00616

Identifier: 21.9.1.6.1
Parent bin: Cell wall organisation > cutin and suberin > cuticular lipid formation > acyl-reduction pathway
